L-leucine degradation in Phytophthora kernoviae

Class: Amino-acid degradation. Proteins placed by automatic annotation (unreviewed entries).

Sub-pathway: (S)-3-hydroxy-3-methylglutaryl-CoA from 3-isovaleryl-CoA
Step 2 of 3: methylcrotonoyl-CoA carboxylase (EC 6.4.1.4). Genes: BBO99_00006866 (A0A3R7J537)
  3-methylbut-2-enoyl-CoA + hydrogencarbonate + ATP = 3-methyl-(2E)-glutaconyl-CoA + ADP + phosphate + H(+) [RHEA:13589]
